Fatty acid beta-oxidation in Amycolatopsis eburnea

Class: Lipid metabolism. Proteins placed by automatic annotation (unreviewed entries).

Member: 3-hydroxyacyl-CoA dehydrogenase (EC 1.1.1.35). Genes: EIY87_43240 (A0A3R9DQE2), EIY87_27660 (A0A427T3H0)
  a (3S)-3-hydroxyacyl-CoA + NAD(+) = a 3-oxoacyl-CoA + NADH + H(+) [RHEA:22432]
Other members. Genes: EIY87_45465 (A0A427SVQ8)
